# Phenylalanine metabolism - Lingula anatina
KEGG pathway lak00360
Organism: Lingula anatina (Eukaryotes > Animals > other Protostomes > Brachiopoda)
Genes are placed on KEGG's reference pathway by orthology. The organism may not use every step.
Class: Metabolism > Amino acid metabolism

Reactions:
Phenylpyruvate <=> L-Phenylalanine. L-Phenylalanine + 2-Oxoglutarate <=> Phenylpyruvate + L-Glutamate (R00694, EC 2.6.1.1, 2.6.1.5). Catalysed by tyrosine aminotransferase: 106160540; aspartate aminotransferase, cytoplasmic: 106176584; aspartate aminotransferase, mitochondrial: 106175723.
Phenylpyruvate => 2-Hydroxyphenylacetate. Phenylpyruvate + Oxygen <=> 2-Hydroxyphenylacetate + CO2 (R01372, EC 1.13.11.27). Catalysed by 4-hydroxyphenylpyruvate dioxygenase: 106176239.
Phenylpyruvate <=> 2-Hydroxy-3-phenylpropenoate (R01378, EC 5.3.2.1). Catalysed by phenylpyruvate tautomerase: 106150929, 106153859, 106153864.
2-Phenylacetamide => Phenylacetic acid. 2-Phenylacetamide + H2O <=> Phenylacetic acid + Ammonia (R02540, EC 3.5.1.4). Catalysed by amidase: 106162360, 106162361, 106162363, 106162385, 106162386, 106162390, 106179616.
L-Phenylalanine => trans-Cinnamate. L-Phenylalanine <=> trans-Cinnamate + Ammonia (R00697, EC 4.3.1.24). Catalysed by phenylalanine ammonia-lyase: 106161379, 106161381, 106161385, 106172274, 106172288.
L-Phenylalanine => Phenethylamine. L-Phenylalanine <=> Phenethylamine + CO2 (R00699, EC 4.1.1.28). Catalysed by aromatic-L-amino-acid/L-tryptophan decarboxylase: 106162865, 106180504, 106181427.
Phenethylamine <=> Phenylacetaldehyde. Phenethylamine + Oxygen + H2O <=> Phenylacetaldehyde + Ammonia + Hydrogen peroxide (R02613, EC 1.4.3.21, 1.4.3.4). Catalysed by monoamine oxidase: 106151999, 106158573, 106160014, 106161269, 106161270, 106177557; primary-amine oxidase: LOC106152866 (106152866).
L-Phenylalanine => L-Tyrosine. Tetrahydrobiopterin + L-Phenylalanine + Oxygen <=> Dihydrobiopterin + L-Tyrosine + H2O (R01795, EC 1.14.16.1). Catalysed by phenylalanine-4-hydroxylase: 106163209.
